One subsystem of phaeogem Halopteris paniculata, a genome-scale metabolic model of Halopteris paniculata: 3 reactions and 4 genes.

reaction | equation | compartment | EC | gene rule | PMID
L-Ascorbate:hydrogen-peroxide oxidoreductase | 2 L-ascorbate + hydrogen peroxide -> L-ascorbate + dehydroascorbate + 2 H2O | cytosol | - | (H_paniculata_contig181_4377_1) or (H_paniculata_contig3819_10009_1) or (H_paniculata_contig12969_1861_1) or (H_paniculata_contig8442_16439_1) or (H_paniculata_contig181_4377_1 and H_paniculata_contig3819_10009_1 and H_paniculata_contig12969_1861_1) | -
RXN-12869 | 2 dehydroascorbate + dioxygen -> 2 cyclic-2,3-O-oxalyl-L-threonate | cytosol | - | - | -
RXN-12872 | cyclic-2,3-O-oxalyl-L-threonate -> cyclic- 3,4-O-oxalyl-L-threonate | cytosol | - | - | -

Subsystem: L-ascorbate degradation III